Nicotinate and nicotinamide metabolism in Actinotignum timonense
Subsystem of 1870995.7 (emmamglass/ProbioticsAndWomensHealth), a genome-scale metabolic model of Actinotignum timonense. It holds 13 reactions and 19 genes.
The model file names no subsystems; reactions are grouped by the subsystem or pathway that their identifiers have in BiGG, VMH, KEGG or MetaCyc, so a group may be only a fragment of its pathway.
Gene identifiers with a prefix, such as asg:FB03_01715, appear to be sequence matches in KEGG and can belong to other species.

reaction | equation | compartment | EC | gene rule | PMID
rxn38696_c: Rxnbwi-19.X | ATP + NAD <=> NADP + ADP + H+ | cytosol | 2.7.1.23 | asg:FB03_01715 | -
rxn38181_c: NAD diphosphatase | H2O + NAD => AMP + 2 H+ + Nicotinamide ribonucleotide | cytosol | 3.6.1.22, 3.6.1.9 | asg:FB03_08595 | -
rxn35311_c: Atp:Nicotinamide-Nucleotide Adenylyltransferase, Nucleus | Nicotinamide ribonucleotide + ATP <=> NAD + PPi | cytosol | 2.7.7.1, 2.7.7.18 | asg:FB03_02760 or mul:MUL_3692 | -
rxn30860_c: Nicotinamide ribonucleotide phosphohydrolase | H2O + Nicotinamide ribonucleotide <=> Phosphate + N-Ribosylnicotinamide | cytosol | 3.1.3.5 | fsl:EJO69_06995 or asg:FB03_03645 or bih:BIP78_1623 or fsl:EJO69_07045 | -
rxn15165_c: N-ribosylnicotinamide ribohydrolase | N-Ribosylnicotinamide + H2O => Nicotinamide + beta-D-Ribofuranose + H+ | cytosol | 3.2.2.-, 3.2.2.1 | tpy:CQ11_03010 or asg:FB03_08785 or asg:FB03_06670 or asg:FB03_00490 | -
rxn38280_c: Nicotinamidase | H2O + Nicotinamide <=> NH3 + Niacin | cytosol | 3.5.1.19, 3.5.1.4 | tbw:NCTC13354_00737 | -
rxn31946_c: Nicotinate Phosphoribosyltransferase | PPi + Nicotinate ribonucleotide <=> PRPP + Niacin | cytosol | 2.4.2.11 | aaxa:NCTC10138_01451 or asg:FB03_03055 | -
rxn01669_c: Nicotinamide-D-ribonucleotide amidohydrolase | H2O + Nicotinamide ribonucleotide <=> NH3 + Nicotinate ribonucleotide | cytosol | 3.5.1.42 | asg:FB03_00785 | -
rxn35310_c: Atp:Nicotinamide-Nucleotide Adenylyltransferase, Nucleus | ATP + Nicotinate ribonucleotide => Deamido-NAD + PPi | cytosol | 2.7.7.1, 2.7.7.18 | asg:FB03_02760 or mul:MUL_3692 | -
rxn02154_c: Deamino-NAD+ nucleotidohydrolase | H2O + Deamido-NAD <=> AMP + 2 H+ + Nicotinate ribonucleotide | cytosol | 3.6.1.22, 3.6.1.9 | asg:FB03_08595 | -
rxn02400_c: Nicotinate D-ribonucleotide phosphohydrolase | H2O + Nicotinate ribonucleotide => Nicotinate D-ribonucleoside + Phosphate | cytosol | 3.1.3.5 | fsl:EJO69_06995 or asg:FB03_03645 or bih:BIP78_1623 or fsl:EJO69_07045 | -
rxn33083_c: Nad(+) Synthase (Glutamine-Hydrolysing) | H2O + ATP + L-Glutamine + Deamido-NAD => NAD + PPi + AMP + L-Glutamate + 2 H+ | cytosol | 6.3.5.1 | asg:FB03_03615 | -
rxn32580_c: Nad(P)(+) Transhydrogenase (B-Specific) | NAD + NADPH <=> NADH + NADP | cytosol | 1.6.1.1, 1.6.1.2, 1.6.1.3 | asg:FB03_02665 or asg:FB03_02660 | -